# Redox homeostasis > glutathione-based redox regulation > glutathione biosynthesis > gamma-glutamyl:cysteine ligase

Organism: Zea mays
Source: MapMan bin assignment (MapMan store resource 537)

Genes assigned to this bin (2):
- LOC542026 (gamma-glutamylcysteine synthetase 1)
- LOC100381846 (uncharacterized LOC100381846)

Identifier: 10.3.1.1
Parent bin: Redox homeostasis > glutathione-based redox regulation > glutathione biosynthesis
